L-proline degradation into L-glutamate in Yarrowia lipolytica CLIB122

Class: Amino-acid degradation. Proteins placed by automatic annotation (unreviewed entries).

Sub-pathway: L-glutamate from L-proline
Step 2 of 2: L-glutamate gamma-semialdehyde dehydrogenase (EC 1.2.1.88). Genes: YALI0_B09647g (Q6CF74)
  L-glutamate 5-semialdehyde + NAD(+) + H2O = L-glutamate + NADH + 2 H(+) [RHEA:30235]
